MapMan bin: RNA biosynthesis > RNA polymerase II-dependent transcription > transcription co-activation > TFIId complex > component TAF11
Species: Lactuca sativa
Database: MapMan bin assignment (PLAZA 5.0)
Identifier: 15.3.4.2.7
Parent bin: RNA biosynthesis > RNA polymerase II-dependent transcription > transcription co-activation > TFIId complex

Genes assigned to this bin (4):
Lsat_1_v5_gn_1_1241, Lsat_1_v5_gn_1_77761, Lsat_1_v5_gn_3_129240, Lsat_1_v5_gn_4_45480
